# Graft-versus-host disease - Loxodonta africana (African savanna elephant)
KEGG pathway lav05332
Organism: Loxodonta africana (African savanna elephant) (Eukaryotes > Animals > Mammals > Proboscidea)
The steps and any description are KEGG's general ones. This genome's genes are matched to them by orthology.
Class: Human Diseases > Immune disease

## Interactions and regulation (reference wiring, genes placed by orthology)
FASLG activates FAS.
100653700 [MHC1] group (100653700 [MHC1], 100655144 [MHC1], 100656828 [MHC1], 100657492 [MHC1], 100659386 [MHC1], 100661889 [MHC1], 100662084 [MHC1], 100664043 [MHC1], 100664893 [MHC1], 100666034 [MHC1], 100666699 [MHC1], 100667271 [MHC1], 100667840 [MHC1], 100669340 [MHC1], 100676481 [MHC1], 100676584 [MHC1], 100676766 [MHC1]) activates 100676739 [TRBV]/111749403 [TRBV].
CD80/CD86 activates CD28.
100659676 [MHC2] group (100659676 [MHC2], 100662176 [MHC2], 100664409 [MHC2], 100664981 [MHC2], 100665266 [MHC2], 100665293 [MHC2], 100665550 [MHC2], 100665834 [MHC2], 100665860 [MHC2], 100666146 [MHC2], 100667002 [MHC2], 100668794 [MHC2], 100669075 [MHC2], 100671798 [MHC2], 100671834 [MHC2], 100672091 [MHC2], 100672379 [MHC2], 100672669 [MHC2], 100673529 [MHC2], 100673824 [MHC2], 100674958 [MHC2], 100675445 [MHC2], 100675728 [MHC2], 111748122 [MHC2], 111748125 [MHC2]) activates 100676739 [TRBV]/111749403 [TRBV].
100653700 [MHC1] group has lost its interaction with 100667860 [KIR3DL] group (100667860 [KIR3DL], 104845426 [KIR3DL], 111749568 [KIR3DL], 100653901 [KLRC1], 100662163 [KLRC1], 100662719 [KLRC1], 100663397 [KLRC1], 100670310 [KLRC1], 111749422 [KLRC1], 111752026 [KLRC1], 100660741 [KLRD1], 100661029 [KLRD1], 100661313 [KLRD1], 100661596 [KLRD1], 100661824 [KLRD1], 100662107 [KLRD1], 100668327 [KLRD1], 104847222 [KLRD1], 104847223 [KLRD1], 111749252 [KLRD1]).

## Genes
100653795: granzyme-like protein 2 [K01353; EC 3.4.21.79]
100654077: LOW QUALITY PROTEIN: granzyme-like protein 2 [K01353; EC 3.4.21.79]
100655496: granzyme B-like isoform X1 [K01353; EC 3.4.21.79]
100659417: granzyme B-like [K01353; EC 3.4.21.79]
100676656: mast cell protease 8-like [K01353; EC 3.4.21.79]
100677226: granzyme-like protein 2 [K01353; EC 3.4.21.79]
100677506: granzyme-like protein 2 [K01353; EC 3.4.21.79]
100677788: granzyme-like protein 2 [K01353; EC 3.4.21.79]
104847000: granzyme-like protein 2 [K01353; EC 3.4.21.79]
TNF (100677125): tumor necrosis factor isoform X2 [K03156]
IL1A (100675032): interleukin-1 alpha [K04383]
FASLG (100662586): tumor necrosis factor ligand superfamily member 6 [K04389]
FAS (100657715): tumor necrosis factor receptor superfamily member 6 isoform X1 [K04390]
IL1B (100674746): interleukin-1 beta [K04519]
IFNG (100663285): interferon gamma [K04687]
IL6 (100660846): interleukin-6 [K05405]
CD80 (100661159): T-lymphocyte activation antigen CD80 [K05412]
CD86 (100656594): T-lymphocyte activation antigen CD86 isoform X1 [K05413]
IL2 (100656398): interleukin-2 [K05429]
CD28 (100661033): T-cell-specific surface glycoprotein CD28 isoform X1 [K06470]
100660741: natural killer cells antigen CD94-like [K06516]
100661029: natural killer cells antigen CD94-like isoform X1 [K06516]
100661313: natural killer cells antigen CD94-like [K06516]
100661596: natural killer cells antigen CD94-like isoform X1 [K06516]
100661824: natural killer cells antigen CD94-like [K06516]
100662107: natural killer cells antigen CD94-like [K06516]
100668327: natural killer cells antigen CD94-like isoform X1 [K06516]
104847222: natural killer cells antigen CD94-like isoform X1 [K06516]
104847223: natural killer cells antigen CD94-like isoform X1 [K06516]
111749252: natural killer cells antigen CD94-like [K06516]
100653901: NKG2-A/NKG2-B type II integral membrane protein-like isoform X1 [K06541]
100662163: NKG2-A/NKG2-B type II integral membrane protein-like [K06541]
100662719: NKG2-A/NKG2-B type II integral membrane protein-like isoform X1 [K06541]
100663397: LOW QUALITY PROTEIN: NKG2-A/NKG2-B type II integral membrane protein-like [K06541]
100670310: NKG2-A/NKG2-B type II integral membrane protein-like isoform X1 [K06541]
111749422: NKG2-A/NKG2-B type II integral membrane protein-like [K06541]
111752026: NKG2-A/NKG2-B type II integral membrane protein-like [K06541]
100653700: HLA class I histocompatibility antigen, A-11 alpha chain-like [K06751]
100655144: HLA class I histocompatibility antigen, B-37 alpha chain-like [K06751]
100656828: HLA class I histocompatibility antigen, B-67 alpha chain-like isoform X1 [K06751]
100657492: HLA class I histocompatibility antigen, A-11 alpha chain-like isoform X2 [K06751]
100659386: HLA class I histocompatibility antigen, B-39 alpha chain-like [K06751]
100661889: HLA class I histocompatibility antigen, B-37 alpha chain-like [K06751]
100662084: HLA class I histocompatibility antigen, A-11 alpha chain-like [K06751]
100664043: patr class I histocompatibility antigen, A-5 alpha chain-like isoform X1 [K06751]
100664893: HLA class I histocompatibility antigen, A-3 alpha chain-like [K06751]
100666034: HLA class I histocompatibility antigen, Cw-3 alpha chain-like isoform X1 [K06751]
100666699: HLA class I histocompatibility antigen, A-3 alpha chain-like isoform X1 [K06751]
100667271: patr class I histocompatibility antigen, A-2 alpha chain-like [K06751]
100667840: HLA class I histocompatibility antigen, B-40 alpha chain-like isoform X1 [K06751]
100669340: H-2 class I histocompatibility antigen, Q10 alpha chain-like isoform X1 [K06751]
100676481: HLA class I histocompatibility antigen, alpha chain G-like isoform X1 [K06751]
100676584: LOW QUALITY PROTEIN: class I histocompatibility antigen, Gogo-B*0101 alpha chain-like [K06751]
100676766: HLA class I histocompatibility antigen, A-3 alpha chain-like isoform X1 [K06751]
100659676: DLA class II histocompatibility antigen, DR-1 beta chain-like [K06752]
100662176: HLA class II histocompatibility antigen, DP alpha 1 chain-like isoform X4 [K06752]
100664409: HLA class II histocompatibility antigen, DQ alpha 2 chain-like [K06752]
100664981: LOW QUALITY PROTEIN: HLA class II histocompatibility antigen, DR alpha chain-like [K06752]
100665266: LOW QUALITY PROTEIN: mamu class II histocompatibility antigen, DR alpha chain-like [K06752]
100665293: HLA class II histocompatibility antigen, DRB1-4 beta chain-like [K06752]
100665550: LOW QUALITY PROTEIN: HLA class II histocompatibility antigen, DR alpha chain-like [K06752]
100665834: DLA class II histocompatibility antigen, DR-1 beta chain-like [K06752]
100665860: DLA class II histocompatibility antigen, DR-1 beta chain-like [K06752]
100666146: HLA class II histocompatibility antigen, DR alpha chain-like [K06752]
100667002: LOW QUALITY PROTEIN: HLA class II histocompatibility antigen, DR alpha chain-like [K06752]
100668794: HLA class II histocompatibility antigen, DQ beta 2 chain-like isoform X2 [K06752]
100669075: LOW QUALITY PROTEIN: HLA class II histocompatibility antigen, DQ beta 1 chain-like [K06752]
100671798: LOW QUALITY PROTEIN: HLA class II histocompatibility antigen, DP alpha 1 chain [K06752]
100671834: HLA class II histocompatibility antigen, DP beta 1 chain-like [K06752]
100672091: HLA class II histocompatibility antigen, DO alpha chain isoform X1 [K06752]
100672379: HLA class II histocompatibility antigen, DM alpha chain [K06752]
100672669: HLA class II histocompatibility antigen, DM beta chain isoform X1 [K06752]
100673529: HLA class II histocompatibility antigen, DO beta chain [K06752]
100673824: HLA class II histocompatibility antigen, DQ beta 2 chain-like [K06752]
100674958: mamu class II histocompatibility antigen, DR alpha chain [K06752]
100675445: LOW QUALITY PROTEIN: HLA class II histocompatibility antigen, DR alpha chain-like [K06752]
100675728: DLA class II histocompatibility antigen, DR-1 beta chain-like [K06752]
111748122: SLA class II histocompatibility antigen, DQ haplotype C beta chain-like [K06752]
111748125: HLA class II histocompatibility antigen, DP beta 1 chain-like [K06752]
PRF1 (100655156): perforin 1 [K07818]
100667860: killer cell immunoglobulin-like receptor 3DS1 [K07980]
104845426: putative killer cell immunoglobulin-like receptor-like protein KIR3DX1 [K07980]
111749568: putative killer cell immunoglobulin-like receptor like protein KIR3DP1 isoform X1 [K07980]
100676739: T-cell receptor beta chain V region [K10785]
111749403: T-cell receptor beta chain V region [K10785]
